Glycine and Serine Metabolism in Bacillus alkalinitrilicus DSM 22532
Subsystem of EMBL GEMs Bacillus alkalinitrilicus DSM 22532, a genome-scale metabolic model of Bacillus alkalinitrilicus DSM 22532. It holds 9 reactions and 15 genes.
The model file names no subsystems; reactions are grouped by the subsystem or pathway that their identifiers have in BiGG, VMH, KEGG or MetaCyc, so a group may be only a fragment of its pathway.

1. D-serine dehydrogenase
   NADP+ + D-Serine <=> 2-Aminomalonate semialdehyde + H+ + NADPH  (cytosol)
   Genes: WP_078427769.1

2. L-serine dehydrogenase, EC 1.1.1.276
   NADP+ + L-Serine <=> 2-Aminomalonate semialdehyde + H+ + NADPH  (cytosol)
   Genes: WP_078427769.1 or WP_078428653.1

3. Glycerate kinase, EC 2.7.1.31
   ATP + (R)-Glycerate => D-Glycerate 2-phosphate + ADP + H+  (cytosol)
   Genes: WP_078427419.1 or WP_078430040.1

4. Phosphoglycerate dehydrogenase, EC 1.1.1.95
   3-Phospho-D-glycerate + NAD+ => 3-Phosphohydroxypyruvate + H+ + NADH  (cytosol)
   Genes: WP_078427359.1 or WP_078427362.1 or WP_078430830.1

5. Phosphoserine transaminase, EC 2.6.1.52
   3-Phosphohydroxypyruvate + L-Glutamate => 2-Oxoglutarate + O-Phospho-L-serine  (cytosol)
   Genes: WP_078429013.1

6. Phosphoserine phosphatase (L-serine), EC 3.1.3.3
   H2O + O-Phospho-L-serine => Phosphate + L-Serine  (cytosol)
   Genes: WP_078429410.1

7. Glycine hydroxymethyltransferase, reversible, EC 2.1.2.1
   L-Serine + 5,6,7,8-Tetrahydrofolate <=> Glycine + H2O + 5,10-Methylenetetrahydrofolate  (cytosol)
   Genes: WP_075385271.1

8. L-serine deaminase, EC 4.3.1.19
   L-Serine => Ammonium + Pyruvate  (cytosol)
   Genes: WP_075385610.1 and WP_078430690.1

9. L-threonine dehydrogenase, EC 1.1.1.103
   NAD+ + L-Threonine => L-2-Amino-3-oxobutanoate + H+ + NADH  (cytosol)
   Genes: WP_078427810.1 or WP_078428229.1 or WP_078430804.1